Organism: Salix purpurea
Source: PlantRegMap
Method: promoter motif matches that lie in conserved elements or pass the FunTFBS conservation filter

Targets with a functional binding site (FunTFBS) (25):
SapurV1A.0222s0420, SapurV1A.0716s0010, SapurV1A.0088s0460, SapurV1A.0867s0060, SapurV1A.1276s0010, SapurV1A.0294s0220, SapurV1A.2021s0010, SapurV1A.3763s0010, SapurV1A.4646s0010, SapurV1A.0361s0060, SapurV1A.0382s0040, SapurV1A.0867s0010, SapurV1A.0039s0530, SapurV1A.0959s0020, SapurV1A.0035s0400, SapurV1A.0032s0620, SapurV1A.0477s0240, SapurV1A.0727s0010, SapurV1A.1411s0030, SapurV1A.0253s0310, SapurV1A.0112s0150, SapurV1A.0264s0360, SapurV1A.1361s0080, SapurV1A.0968s0040, SapurV1A.0572s0020

Targets with a motif in a conserved element (112):
SapurV1A.0559s0340, SapurV1A.0817s0080, SapurV1A.1784s0040, SapurV1A.0966s0010, SapurV1A.0673s0030, SapurV1A.0012s0710, SapurV1A.0244s0190, SapurV1A.0308s0080, SapurV1A.0080s0280, SapurV1A.1355s0030, SapurV1A.0215s0130, SapurV1A.3101s0030, SapurV1A.0180s0480, SapurV1A.0907s0070, SapurV1A.0092s0380, SapurV1A.0255s0090, SapurV1A.0544s0060, SapurV1A.1875s0010, SapurV1A.1029s0050, SapurV1A.0505s0060, SapurV1A.0400s0050, SapurV1A.1513s0030, SapurV1A.0985s0170, SapurV1A.0063s0080, SapurV1A.0311s0250,
SapurV1A.1011s0040, SapurV1A.0239s0020, SapurV1A.0330s0060, SapurV1A.0476s0120, SapurV1A.0433s0060, SapurV1A.0147s0490, SapurV1A.1176s0050, SapurV1A.0263s0310, SapurV1A.0614s0090, SapurV1A.0002s0660, SapurV1A.1286s0020, SapurV1A.0001s0660, SapurV1A.2738s0020, SapurV1A.0709s0070, SapurV1A.0094s0100, SapurV1A.0344s0150, SapurV1A.0673s0110, SapurV1A.0036s1200, SapurV1A.2554s0030, SapurV1A.0304s0100, SapurV1A.0673s0120, SapurV1A.0058s0300, SapurV1A.0049s0370, SapurV1A.0223s0240, SapurV1A.3539s0010,
SapurV1A.1262s0040, SapurV1A.0223s0360, SapurV1A.0493s0160, SapurV1A.2268s0020, SapurV1A.0452s0220, SapurV1A.0008s0230, SapurV1A.0150s0330, SapurV1A.1545s0070, SapurV1A.1610s0090, SapurV1A.0006s1020, SapurV1A.0104s0070, SapurV1A.0226s0320, SapurV1A.1060s0100, SapurV1A.0057s0510, SapurV1A.0561s0220, SapurV1A.0451s0040, SapurV1A.1165s0120, SapurV1A.0027s0350, SapurV1A.0570s0070, SapurV1A.0344s0360, SapurV1A.0032s0580, SapurV1A.2900s0020, SapurV1A.0196s0130, SapurV1A.0542s0220, SapurV1A.0041s0490,
SapurV1A.0069s0270, SapurV1A.2631s0030, SapurV1A.0620s0100, SapurV1A.1496s0030, SapurV1A.0162s0190, SapurV1A.0367s0070, SapurV1A.0012s0740, SapurV1A.0344s0160, SapurV1A.0063s0070, SapurV1A.1389s0050, SapurV1A.0735s0020, SapurV1A.0140s0200, SapurV1A.1828s0030, SapurV1A.0010s0010, SapurV1A.0964s0090, SapurV1A.0088s0080, SapurV1A.0663s0110, SapurV1A.1533s0040, SapurV1A.0075s0060, SapurV1A.1233s0100, SapurV1A.2009s0030, SapurV1A.0021s0130, SapurV1A.0010s0120, SapurV1A.0168s0280, SapurV1A.0050s0660,
SapurV1A.0096s0010, SapurV1A.0256s0080, SapurV1A.0382s0300, SapurV1A.0075s0020, SapurV1A.0223s0320, SapurV1A.0062s0370, SapurV1A.0100s0400, SapurV1A.0431s0100, SapurV1A.0364s0300, SapurV1A.0222s0130, SapurV1A.2846s0010, SapurV1A.0452s0210

Regulon: SapurV1A.1584s0060 targets
